Gluconeogenesis in Neisseria elongata subsp. glycolytica ATCC 29315

Class: Carbohydrate biosynthesis. Proteins placed by automatic annotation (unreviewed entries).

Member: pyruvate, water dikinase (EC 2.7.9.2). Genes: NELON_07615 (D4DQA7)
  pyruvate + ATP + H2O = phosphoenolpyruvate + AMP + phosphate + 2 H(+) [RHEA:11364]
Member: glucose-6-phosphate isomerase (EC 5.3.1.9). Genes: pgi (NELON_03095, D4DP88)
  alpha-D-glucose 6-phosphate = beta-D-fructose 6-phosphate [RHEA:11816]
Member: triose-phosphate isomerase (EC 5.3.1.1). Genes: tpiA (NELON_05380, A0A0B5CH03)
  D-glyceraldehyde 3-phosphate = dihydroxyacetone phosphate [RHEA:18585]
